Pathway: Atrazine degradation - Streptomyces stoeckheimensis
KEGG pathway ssto00791
Organism: Streptomyces stoeckheimensis (Prokaryotes > Bacteria > Actinomycetota > Streptomyces)
Projected from a reference pathway through KEGG orthologs, so not all of it need apply to this organism.
Only part of this genome's gene assignments is listed here.
Class: Metabolism > Xenobiotics biodegradation and metabolism

[Reactions]
* Urea => CO2. Urea + H2O <=> CO2 + 2 Ammonia (R00131, EC 3.5.1.5). Catalysed by urease subunit gamma/beta: ureA (ACE1OC_12485).
* Urea => HCO3-. Urea + 2 H2O <=> HCO3- + 2 Ammonia (R13420, EC 3.5.1.5). Catalysed by urease subunit gamma/beta: ureA.
